Adenosylcobalamin biosynthesis in Pseudonocardia alni

Class: Cofactor biosynthesis. Proteins placed by automatic annotation (unreviewed entries).

Sub-pathway: cob(II)yrinate a,c-diamide from precorrin-2 (aerobic route)
Step 9 of 10: hydrogenobyrinic acid a,c-diamide synthase (glutamine-hydrolyzing) (EC 6.3.5.9). Genes: cobB (HDA37_004841, A0A852WG10)
  hydrogenobyrinate + 2 L-glutamine + 2 ATP + 2 H2O = hydrogenobyrinate a,c-diamide + 2 L-glutamate + 2 ADP + 2 phosphate + 2 H(+) [RHEA:12544]

Sub-pathway: adenosylcobalamin from cob(II)yrinate a,c-diamide
Step 2 of 7: corrinoid adenosyltransferase (EC 2.5.1.17). Genes: HDA37_004154 (A0A852W4Z9)
  2 cob(II)alamin + reduced [electron-transfer flavoprotein] + 2 ATP = 2 adenosylcob(III)alamin + 2 triphosphate + oxidized [electron-transfer flavoprotein] + 3 H(+) [RHEA:28671]
  2 cob(II)yrinate a,c diamide + reduced [electron-transfer flavoprotein] + 2 ATP = 2 adenosylcob(III)yrinate a,c-diamide + 2 triphosphate + oxidized [electron-transfer flavoprotein] + 3 H(+) [RHEA:11528]
Step 7 of 7: adenosylcobinamide-GDP ribazoletransferase (EC 2.7.8.26). Genes: cobS (HDA37_005040, A0A852WEQ7)
  alpha-ribazole + adenosylcob(III)inamide-GDP = adenosylcob(III)alamin + GMP + H(+) [RHEA:16049]
  alpha-ribazole 5'-phosphate + adenosylcob(III)inamide-GDP = adenosylcob(III)alamin 5'-phosphate + GMP + H(+) [RHEA:23560]

Not placed at a step:
Member: nicotinate-nucleotide--dimethylbenzimidazole phosphoribosyltransferase (EC 2.4.2.21). Genes: HDA37_005041 (A0A852WGP6)
  5,6-dimethylbenzimidazole + nicotinate beta-D-ribonucleotide = alpha-ribazole 5'-phosphate + nicotinate + H(+) [RHEA:11196]
Other members. Genes: HDA37_000763 (A0A852VU17), HDA37_000762 (A0A852VVL5), HDA37_000256 (A0A852VXA7), cbiN (HDA37_002026, A0A852W2R2), HDA37_000257 (A0A852W314), HDA37_000767 (A0A852W4M1), cobQ (HDA37_004838, A0A852W6I5), cbiM (HDA37_002027, A0A852W8J2), cobD (HDA37_004836, A0A852WB57)
